Organism: Acetanaerobacterium elongatum. Proteins placed by automatic annotation (unreviewed entries).

Member: UDP-N-acetylglucosamine diphosphorylase (EC 2.7.7.23); glucosamine-1-phosphate N-acetyltransferase (EC 2.3.1.157). Genes: glmU (SAMN05192585_11456, A0A1G9ZUM4)
  N-acetyl-alpha-D-glucosamine 1-phosphate + UTP + H(+) = UDP-N-acetyl-alpha-D-glucosamine + diphosphate [RHEA:13509]
  alpha-D-glucosamine 1-phosphate + acetyl-CoA = N-acetyl-alpha-D-glucosamine 1-phosphate + CoA + H(+) [RHEA:13725]

Pathway: LPS lipid A biosynthesis (bacterial outer membrane biogenesis) in Acetanaerobacterium elongatum.
